UMP biosynthesis via de novo pathway in Streptomyces puniciscabiei

Class: Pyrimidine metabolism. Proteins placed by automatic annotation (unreviewed entries).

Sub-pathway: (S)-dihydroorotate from bicarbonate
Step 1 of 3: carbamoyl-phosphate synthase (glutamine-hydrolyzing) (EC 6.3.5.5); glutaminase (EC 3.5.1.2). Genes: carA (FB563_5512, A0A542UMU0)
  hydrogencarbonate + L-glutamine + 2 ATP + H2O = carbamoyl phosphate + L-glutamate + 2 ADP + phosphate + 2 H(+) [RHEA:18633]
  L-glutamine + H2O = L-glutamate + NH4(+) [RHEA:15889]
Step 1 of 3: carbamoyl-phosphate synthase (glutamine-hydrolyzing) (EC 6.3.5.5); carbamoyl-phosphate synthase (ammonia) (EC 6.3.4.16). Genes: carB (FB563_5513, A0A542UMY2)
  hydrogencarbonate + L-glutamine + 2 ATP + H2O = carbamoyl phosphate + L-glutamate + 2 ADP + phosphate + 2 H(+) [RHEA:18633]
  hydrogencarbonate + NH4(+) + 2 ATP = carbamoyl phosphate + 2 ADP + phosphate + 2 H(+) [RHEA:18029]
Step 2 of 3: aspartate carbamoyltransferase (EC 2.1.3.2). Genes: pyrB (FB563_5509, A0A542UMU3)
  carbamoyl phosphate + L-aspartate = N-carbamoyl-L-aspartate + phosphate + H(+) [RHEA:20013]
Step 3 of 3: dihydroorotase (EC 3.5.2.3). Genes: pyrC (FB563_5510, A0A542UN34)
  (S)-dihydroorotate + H2O = N-carbamoyl-L-aspartate + H(+) [RHEA:24296]

Sub-pathway: orotate from (S)-dihydroorotate (quinone route)
Step 1 of 1: dihydroorotate dehydrogenase (quinone) (EC 1.3.5.2). Genes: pyrD (FB563_5514, A0A542UN33)
  (S)-dihydroorotate + a quinone = orotate + a quinol [RHEA:30187]

Sub-pathway: UMP from orotate
Step 1 of 2: orotate phosphoribosyltransferase (EC 2.4.2.10). Genes: pyrE (FB563_2607, A0A542UEW7)
  orotidine 5'-phosphate + diphosphate = orotate + 5-phospho-alpha-D-ribose 1-diphosphate [RHEA:10380]
Step 2 of 2: orotidine-5'-phosphate decarboxylase (EC 4.1.1.23). Genes: pyrF (FB563_6566, A0A542THX9), pyrF (FB563_5515, A0A542UMY5)
  orotidine 5'-phosphate + H(+) = UMP + CO2 [RHEA:11596]
